N-acetylneuraminate metabolism in Ameiurus melas

Class: Amino-sugar metabolism. Proteins placed by automatic annotation (unreviewed entries).

Member: N-acylneuraminate cytidylyltransferase (EC 2.7.7.43). Genes: AMELA_G00251540 (A0A7J5ZQN0), AMELA_G00179250 (A0A7J6A9G8)
  an N-acylneuraminate + CTP = a CMP-N-acyl-beta-neuraminate + diphosphate [RHEA:11344]
